Organism: Arabidopsis thaliana
Source: MapMan bin assignment (Mercator4 X4, Ensembl Plants 39)

Genes assigned to this bin (1):
- AT2G47610 (Ribosomal protein L7Ae/L30e/S12e/Gadd45 family protein)

MapMan bin: Protein biosynthesis > cytosolic ribosome > large subunit (LSU) > LSU proteome component > RPL7a component
Identifier: 17.1.1.1.6
Parent bin: Protein biosynthesis > cytosolic ribosome > large subunit (LSU) > LSU proteome component
